Reactions with no subsystem in unclassified Sutterella (metagenomic species pangenome msp_0749) (part 1 of 3)
Subsystem of Gut microbiome atlas model msp_0749, a genome-scale metabolic model of unclassified Sutterella (metagenomic species pangenome msp_0749). It holds 479 reactions.

1. Ferrocytochrome-c:hydrogen-peroxide oxidoreductase (rxn00014), EC 1.11.1.5
   H2O2 + 2 H+ + 2 Cytochrome c2+ -> 2 H2O + 2 Cytochrome c3+  (cytosol)

2. CoA:NAD+ oxidoreductase (rxn00067), EC 1.8.1.14
   NADH + H+ + CoA-disulfide -> NAD + 2 CoA  (cytosol)

3. Triphosphate phosphohydrolase (rxn00106), EC 3.6.1.25, 3.6.1.1
   Phosphate + PPi -> H2O + Triphosphate  (cytosol)

4. ATP:polyphosphate phosphotransferase (rxn00104), EC 2.7.4.1
   ADP + H+ + Triphosphate -> ATP + PPi  (cytosol)

5. adenylate kinase (Inorganic triphosphate) (rxn10052), EC 2.7.4.3
   AMP + H+ + Triphosphate <-> ADP + PPi  (cytosol)

6. (S)-Lactate adenylohydrolase (rxn00135), EC 3.6.1.29
   H2O + P1,P2-Bis(5'-adenosyl) triphosphate <-> ADP + AMP  (cytosol)

7. S-Adenosyl-L-homocysteine aminohydrolase (rxn00142), EC 3.5.4.28
   NH3 + S-Inosyl-L-homocysteine -> H2O + S-Adenosyl-homocysteine + H+  (cytosol)

8. S-Adenosyl-L-methionine:uroporphyrin-III C-methyltransferase (rxn02776), EC 2.1.1.107
   2 S-Adenosyl-L-methionine + 2 H+ + Uroporphyrin III <-> 2 S-Adenosyl-homocysteine + Sirohydrochlorin  (cytosol)

9. uroporphyrinogen methyltransferase (rxn09557), EC 2.1.1.107
   2 S-Adenosyl-L-methionine + UroporphyrinogenIII <-> 2 S-Adenosyl-homocysteine + 4 H+ + Sirohydrochlorin  (cytosol)

10. sirohydrochlorin ferrochelatase (rxn12221)
   Fe2+ + Sirohydrochlorin <-> 2 H+ + Siroheme  (cytosol)

11. Biomass_Bacteria
   54.613 H2O + 59.98 ATP + 0.001787 NAD + 4.5e-05 NADH + 0.000335 NADPH + 0.000112 NADP + 0.000168 CoA + 0.01128 NH3 + 0.000223 FAD + 0.000223 Pyridoxal phosphate + 0.000223 S-Adenosyl-L-methionine + 0.000279 Acetyl-CoA + 0.2557 L-Glutamate + 0.000223 Heme + 0.003008 Mn2+ + 0.5953 Glycine + 0.003008 Zn2+ + 0.4991 L-Alanine + 0.2091 GTP + 0.3334 L-Lysine + 0.2342 L-Aspartate + 0.000223 GSH + 0.00376 Sulfate + 0.2874 L-Arginine + 0.1298 CTP + 0.2557 L-Glutamine + 0.2097 L-Serine + 0.000223 TPP + 0.003008 Cu2+ + 0.1493 L-Methionine + 0.1401 UTP + 0.004512 Ca2+ + 0.05523 L-Tryptophan + 0.18 L-Phenylalanine + 0.134 L-Tyrosine + 3.1e-05 Malonyl-CoA + 9.8e-05 Succinyl-CoA + 0.08899 L-Cysteine + 0.000223 Tetrahydrofolate + 0.004512 Cl- + 0.4378 L-Leucine + 0.02481 dATP + 0.03327 Putrescine + 0.0921 L-Histidine + 0.000223 5-10-Methylenetetrahydrofolate + 0.2148 L-Proline + 0.2342 L-Asparagine + 0.003008 Co2+ + 0.4119 L-Valine + 0.2465 L-Threonine + 0.000223 10-Formyltetrahydrofolate + 0.000223 Chorismate + 0.000223 Riboflavin + 0.02561 dGTP + 0.007519 Mg + 0.006744 Spermidine + 0.2823 L-Isoleucine + 0.000223 5-Methyltetrahydrofolate + 0.02561 dCTP + 0.02481 TTP + 0.000223 Siroheme + 5.5e-05 Bactoprenyl diphosphate + 0.006767 Fe2+ + 0.006767 fe3 + 0.001345 two linked disacharide tripeptide murein units (uncrosslinked, middle of chain) + 0.000605 two disacharide linked murein units, tripeptide crosslinked tetrapeptide (A2pm->D-ala) (middle of chain) + 0.005381 two linked disacharide tetrapeptide murein units (uncrosslinked, middle of chain) + 0.005448 two disacharide linked murein units, tetrapeptide corsslinked tetrapeptide (A2pm->D-ala) (middle of chain) + 0.000673 three disacharide linked murein units (tetrapeptide crosslinked tetrapeptide (A2pm->D-ala) & tetrapeptide corsslinked tetrapeptide (A2pm->D-ala)) (middle of chain) -> 59.81 ADP + 58.8062 Phosphate + 0.7498 PPi + 59.81 H+ + Biomass  (cytosol)

12. 2,3-Diaminopropionate ammonia-lyase (rxn00144), EC 4.3.1.15
   H2O + H+ + 2,3-Diaminopropionate -> 2 NH3 + Pyruvate  (cytosol)

13. Cystathionine L-homocysteine-lyase (deaminating) (rxn00950), EC 4.4.1.8
   H2O + Cystathionine <-> NH3 + Pyruvate + Homocysteine  (cytosol)

14. 2-Acetolactate pyruvate-lyase (carboxylating) (rxn02185), EC 2.2.1.6
   TPP + ALCTT <-> Pyruvate + 2-Hydroxyethyl-ThPP  (cytosol)

15. rxn05938, EC 1.2.7.1
   CoA + Pyruvate + Oxidizedferredoxin -> CO2 + Acetyl-CoA + H+ + Reducedferredoxin  (cytosol)

16. Acetyl-CoA:maltose O-acetyltransferase (rxn01133), EC 2.3.1.79
   Acetyl-CoA + Maltose -> CoA + Acetyl-maltose  (cytosol)

17. Acetyl-CoA:kanamycin-B N6'-acetyltransferase (rxn01379), EC 2.3.1.82
   Acetyl-CoA + Bekanamycin -> CoA + H+ + N6'-Acetylkanamycin-B  (cytosol)

18. Acetyl-CoA:chloramphenicol O3-acetyltransferase (rxn02199), EC 2.3.1.28
   Acetyl-CoA + Chloramphenicol -> CoA + Chloramphenicol 3-acetate  (cytosol)

19. KAS8 (rxn05291), EC 2.3.1.41
   14 NADPH + Acetyl-CoA + 20 H+ + 7 Malonyl-CoA -> 6 H2O + 14 NADP + 8 CoA + 7 CO2 + Palmitate  (cytosol)

20. b-ketoacyl synthetase (n-C14:0) (rxn05744), EC 2.3.1.41
   12 NADPH + Acetyl-CoA + 17 H+ + 6 Malonyl-CoA -> 5 H2O + 12 NADP + 7 CoA + 6 CO2 + Myristic acid  (cytosol)

21. Acetyl-CoA:carbon-dioxide ligase (ADP-forming) (rxn06673), EC 6.4.1.2
   Acetyl-CoA + Carboxybiotin-carboxyl-carrier protein -> Malonyl-CoA + Holo-[carboxylase]  (cytosol)

22. KAS1 (rxn05274), EC 2.3.1.41
   10 NADPH + 14 H+ + 5 Malonyl-CoA + Isobutyryl-CoA -> 4 H2O + 10 NADP + 6 CoA + 5 CO2 + fa1  (cytosol)

23. FACOAL140(ISO) (rxn05247), EC 6.2.1.3
   ATP + CoA + H+ + fa1 -> PPi + AMP + fa1coa  (cytosol)

24. G3POA_BS (rxn05269), EC 2.3.1.15
   Glycerol-3-phosphate + 0.1 Palmitoyl-CoA + 0.03 strcoa + 0.03 Myristoyl-CoA + 0.07 fa11coa + 0.17 fa12coa + 0.01 fa1coa + 0.2 fa3coa + 0.34 fa4coa + 0.05 fa6coa <-> CoA + 0.01 1ag3p_BS  (cytosol)

25. glycerol-3-phosphate O-acyltransferase (rxn10410), EC 2.3.1.15
   Glycerol-3-phosphate + 0.1 Palmitoyl-CoA + 0.03 strcoa + 0.03 Myristoyl-CoA + 0.07 Iso-C17:0 CoA + 0.17 Anteiso-C17:0 CoA + 0.01 Iso-C14:0 CoA + 0.2 Iso-C15:0 CoA + 0.34 Anteiso-C15:0 CoA + 0.05 Iso-C16:0 CoA <-> CoA + 0.01 1ag3p_BS  (cytosol)

26. isotetradecanoyl-glycerol-3-phosphate O-acyltransferase (rxn10207), EC 2.3.1.15
   Glycerol-3-phosphate + fa1coa -> CoA + 1-isotetradecanoyl-sn-glycerol 3-phosphate  (cytosol)

27. isotetradecanoyl-1-acylglycerol-3-phosphate O-acyltransferase (rxn10216), EC 2.3.1.51
   fa1coa + 1-isotetradecanoyl-sn-glycerol 3-phosphate -> CoA + 1,2-diisotetradecanoyl-sn-glycerol 3-phosphate  (cytosol)

28. isotetradecanoyl-phosphatidate cytidylyltransferase (rxn10222), EC 2.7.7.41
   CTP + 1,2-diisotetradecanoyl-sn-glycerol 3-phosphate <-> PPi + CDP-1,2-diisotetradecanoylglycerol  (cytosol)

29. isotetradecanoyl-CDPdiacylglycerol-serine O-phosphatidyltransferase (rxn10228), EC 2.7.8.8
   L-Serine + CDP-1,2-diisotetradecanoylglycerol -> CMP + H+ + Diisotetradecanoylphosphatidylserine  (cytosol)

30. isotetradecanoyl-CDPdiacylglycerol:sn-glycerol-3-phosphate 3-phosphatidyltransferase (rxn10261), EC 2.7.8.5
   Glycerol-3-phosphate + CDP-1,2-diisotetradecanoylglycerol -> CMP + Diisotetradecanoylphosphatidylglycerophosphate  (cytosol)

31. isotetradecanoyl-Phosphatidylglycerophosphate phosphohydrolase (rxn10267), EC 3.1.3.27
   H2O + Diisotetradecanoylphosphatidylglycerophosphate -> Phosphate + H+ + Diisotetradecanoylphosphatidylglycerol  (cytosol)

32. fatty-acid--CoA ligase (Iso-C14:0) (rxn10404), EC 6.2.1.3
   ATP + CoA + H+ + fa1 -> PPi + AMP + Iso-C14:0 CoA  (cytosol)

33. KAS11 (rxn05275), EC 2.3.1.41
   12 NADPH + 17 H+ + 6 Malonyl-CoA + Isovaleryl-CoA -> 5 H2O + 12 NADP + 7 CoA + 6 CO2 + fa11  (cytosol)

34. FACOAL170(ISO) (rxn05252), EC 6.2.1.3
   ATP + CoA + H+ + fa11 -> PPi + AMP + fa11coa  (cytosol)

35. isoheptadecanoyl-glycerol-3-phosphate O-acyltransferase (rxn10205), EC 2.3.1.15
   Glycerol-3-phosphate + fa11coa -> CoA + 1-isoheptadecanoyl-sn-glycerol 3-phosphate  (cytosol)

36. isoheptadecanoyl-1-acylglycerol-3-phosphate O-acyltransferase (rxn10214), EC 2.3.1.51
   fa11coa + 1-isoheptadecanoyl-sn-glycerol 3-phosphate -> CoA + 1,2-diisoheptadecanoyl-sn-glycerol 3-phosphate  (cytosol)

37. isoheptadecanoyl-phosphatidate cytidylyltransferase (rxn10220), EC 2.7.7.41
   CTP + 1,2-diisoheptadecanoyl-sn-glycerol 3-phosphate <-> PPi + CDP-1,2-diisoheptadecanoylglycerol  (cytosol)

38. isoheptadecanoyl-CDPdiacylglycerol-serine O-phosphatidyltransferase (rxn10226), EC 2.7.8.8
   L-Serine + CDP-1,2-diisoheptadecanoylglycerol -> CMP + H+ + Diisoheptadecanoylphosphatidylserine  (cytosol)

39. isoheptadecanoyl-CDPdiacylglycerol:sn-glycerol-3-phosphate 3-phosphatidyltransferase (rxn10259), EC 2.7.8.5
   Glycerol-3-phosphate + CDP-1,2-diisoheptadecanoylglycerol -> CMP + Diisoheptadecanoylphosphatidylglycerophosphate  (cytosol)

40. isoheptadecanoyl-Phosphatidylglycerophosphate phosphohydrolase (rxn10265), EC 3.1.3.27
   H2O + Diisoheptadecanoylphosphatidylglycerophosphate -> Phosphate + H+ + Diisoheptadecanoylphosphatidylglycerol  (cytosol)

41. fatty-acid--CoA ligase (Iso-C17:0) (rxn10409), EC 6.2.1.3
   ATP + CoA + H+ + fa11 -> PPi + AMP + Iso-C17:0 CoA  (cytosol)

42. KAS12 (rxn05276), EC 2.3.1.41
   12 NADPH + 17 H+ + 6 Malonyl-CoA + 2-Methylbutyryl-CoA -> 5 H2O + 12 NADP + 7 CoA + 6 CO2 + fa12  (cytosol)

43. FACOAL170(anteiso) (rxn05251), EC 6.2.1.3
   ATP + CoA + H+ + fa12 -> PPi + AMP + fa12coa  (cytosol)

44. anteisoheptadecanoyl-glycerol-3-phosphate O-acyltransferase (rxn10206), EC 2.3.1.15
   Glycerol-3-phosphate + fa12coa -> CoA + 1-anteisoheptadecanoyl-sn-glycerol 3-phosphate  (cytosol)

45. anteisoheptadecanoyl-1-acylglycerol-3-phosphate O-acyltransferase (rxn10215), EC 2.3.1.51
   fa12coa + 1-anteisoheptadecanoyl-sn-glycerol 3-phosphate -> CoA + 1,2-dianteisoheptadecanoyl-sn-glycerol 3-phosphate  (cytosol)

46. anteisoheptadecanoyl-phosphatidate cytidylyltransferase (rxn10221), EC 2.7.7.41
   CTP + 1,2-dianteisoheptadecanoyl-sn-glycerol 3-phosphate <-> PPi + CDP-1,2-dianteisoheptadecanoylglycerol  (cytosol)

47. anteisoheptadecanoyl-CDPdiacylglycerol-serine O-phosphatidyltransferase (rxn10227), EC 2.7.8.8
   L-Serine + CDP-1,2-dianteisoheptadecanoylglycerol -> CMP + H+ + Dianteisoheptadecanoylphosphatidylserine  (cytosol)

48. anteisoheptadecanoyl-CDPdiacylglycerol:sn-glycerol-3-phosphate 3-phosphatidyltransferase (rxn10260), EC 2.7.8.5
   Glycerol-3-phosphate + CDP-1,2-dianteisoheptadecanoylglycerol -> CMP + Dianteisoheptadecanoylphosphatidylglycerophosphate  (cytosol)

49. anteisoheptadecanoyl-Phosphatidylglycerophosphate phosphohydrolase (rxn10266), EC 3.1.3.27
   H2O + Dianteisoheptadecanoylphosphatidylglycerophosphate -> Phosphate + H+ + Dianteisoheptadecanoylphosphatidylglycerol  (cytosol)

50. fatty-acid--CoA ligase (anteiso-C17:0) (rxn10408), EC 6.2.1.3
   ATP + CoA + H+ + fa12 -> PPi + AMP + Anteiso-C17:0 CoA  (cytosol)

51. KAS3 (rxn05278), EC 2.3.1.41
   10 NADPH + 14 H+ + 5 Malonyl-CoA + Isovaleryl-CoA -> 4 H2O + 10 NADP + 6 CoA + 5 CO2 + fa3  (cytosol)

52. FACOAL150(ISO) (rxn05249), EC 6.2.1.3
   ATP + CoA + H+ + fa3 -> PPi + AMP + fa3coa  (cytosol)

53. isopentadecanoyl-glycerol-3-phosphate O-acyltransferase (rxn10208), EC 2.3.1.15
   Glycerol-3-phosphate + fa3coa -> CoA + 1-isopentadecanoyl-sn-glycerol 3-phosphate  (cytosol)

54. isopentadecanoyl-1-acylglycerol-3-phosphate O-acyltransferase (rxn10217), EC 2.3.1.51
   fa3coa + 1-isopentadecanoyl-sn-glycerol 3-phosphate -> CoA + 1,2-diisopentadecanoyl-sn-glycerol 3-phosphate  (cytosol)

55. isopentadecanoyl-phosphatidate cytidylyltransferase (rxn10223), EC 2.7.7.41
   CTP + 1,2-diisopentadecanoyl-sn-glycerol 3-phosphate <-> PPi + CDP-1,2-diisopentadecanoylglycerol  (cytosol)

56. isopentadecanoyl-CDPdiacylglycerol-serine O-phosphatidyltransferase (rxn10229), EC 2.7.8.8
   L-Serine + CDP-1,2-diisopentadecanoylglycerol -> CMP + H+ + Diisopentadecanoylphosphatidylserine  (cytosol)

57. isopentadecanoyl-CDPdiacylglycerol:sn-glycerol-3-phosphate 3-phosphatidyltransferase (rxn10262), EC 2.7.8.5
   Glycerol-3-phosphate + CDP-1,2-diisopentadecanoylglycerol -> CMP + Diisopentadecanoylphosphatidylglycerophosphate  (cytosol)

58. isopentadecanoyl-Phosphatidylglycerophosphate phosphohydrolase (rxn10268), EC 3.1.3.27
   H2O + Diisopentadecanoylphosphatidylglycerophosphate -> Phosphate + H+ + Diisopentadecanoylphosphatidylglycerol  (cytosol)

59. fatty-acid--CoA ligase (Iso-C15:0) (rxn10406), EC 6.2.1.3
   ATP + CoA + H+ + fa3 -> PPi + AMP + Iso-C15:0 CoA  (cytosol)

60. KAS4 (rxn05279), EC 2.3.1.41
   10 NADPH + 14 H+ + 5 Malonyl-CoA + 2-Methylbutyryl-CoA -> 4 H2O + 10 NADP + 6 CoA + 5 CO2 + fa4  (cytosol)

61. FACOAL150(anteiso) (rxn05248), EC 6.2.1.3
   ATP + CoA + H+ + fa4 -> PPi + AMP + fa4coa  (cytosol)

62. anteisopentadecanoyl-glycerol-3-phosphate O-acyltransferase (rxn10209), EC 2.3.1.15
   Glycerol-3-phosphate + fa4coa -> CoA + 1-anteisopentadecanoyl-sn-glycerol 3-phosphate  (cytosol)

63. anteisopentadecanoyl-1-acylglycerol-3-phosphate O-acyltransferase (rxn10218), EC 2.3.1.51
   fa4coa + 1-anteisopentadecanoyl-sn-glycerol 3-phosphate -> CoA + 1,2-dianteisopentadecanoyl-sn-glycerol 3-phosphate  (cytosol)

64. anteisopentadecanoyl-phosphatidate cytidylyltransferase (rxn10224), EC 2.7.7.41
   CTP + 1,2-dianteisopentadecanoyl-sn-glycerol 3-phosphate <-> PPi + CDP-1,2-dianteisopentadecanoylglycerol  (cytosol)

65. anteisopentadecanoyl-CDPdiacylglycerol-serine O-phosphatidyltransferase (rxn10230), EC 2.7.8.8
   L-Serine + CDP-1,2-dianteisopentadecanoylglycerol -> CMP + H+ + Dianteisopentadecanoylphosphatidylserine  (cytosol)

66. anteisopentadecanoyl-CDPdiacylglycerol:sn-glycerol-3-phosphate 3-phosphatidyltransferase (rxn10263), EC 2.7.8.5
   Glycerol-3-phosphate + CDP-1,2-dianteisopentadecanoylglycerol -> CMP + Dianteisopentadecanoylphosphatidylglycerophosphate  (cytosol)

67. anteisopentadecanoyl-Phosphatidylglycerophosphate phosphohydrolase (rxn10269), EC 3.1.3.27
   H2O + Dianteisopentadecanoylphosphatidylglycerophosphate -> Phosphate + H+ + Dianteisopentadecanoylphosphatidylglycerol  (cytosol)

68. fatty-acid--CoA ligase (anteiso-C15:0) (rxn10405), EC 6.2.1.3
   ATP + CoA + H+ + fa4 -> PPi + AMP + Anteiso-C15:0 CoA  (cytosol)

69. KAS6 (rxn05280), EC 2.3.1.41
   12 NADPH + 17 H+ + 6 Malonyl-CoA + Isobutyryl-CoA -> 5 H2O + 12 NADP + 7 CoA + 6 CO2 + fa6  (cytosol)

70. FACOAL160(ISO) (rxn05250), EC 6.2.1.3
   ATP + CoA + H+ + fa6 -> PPi + AMP + fa6coa  (cytosol)

71. isohexadecanoyl-glycerol-3-phosphate O-acyltransferase (rxn10210), EC 2.3.1.15
   Glycerol-3-phosphate + fa6coa -> CoA + 1-isohexadecanoyl-sn-glycerol 3-phosphate  (cytosol)

72. isohexadecanoyl-1-acylglycerol-3-phosphate O-acyltransferase (rxn10219), EC 2.3.1.51
   fa6coa + 1-isohexadecanoyl-sn-glycerol 3-phosphate -> CoA + 1,2-diisohexadecanoyl-sn-glycerol 3-phosphate  (cytosol)

73. isohexadecanoyl-phosphatidate cytidylyltransferase (rxn10225), EC 2.7.7.41
   CTP + 1,2-diisohexadecanoyl-sn-glycerol 3-phosphate <-> PPi + CDP-1,2-diisohexadecanoylglycerol  (cytosol)

74. isohexadecanoyl-CDPdiacylglycerol-serine O-phosphatidyltransferase (rxn10231), EC 2.7.8.8
   L-Serine + CDP-1,2-diisohexadecanoylglycerol -> CMP + H+ + Diisohexadecanoylphosphatidylserine  (cytosol)

75. isohexadecanoyl-CDPdiacylglycerol:sn-glycerol-3-phosphate 3-phosphatidyltransferase (rxn10264), EC 2.7.8.5
   Glycerol-3-phosphate + CDP-1,2-diisohexadecanoylglycerol -> CMP + Diisohexadecanoylphosphatidylglycerophosphate  (cytosol)

76. isohexadecanoyl-Phosphatidylglycerophosphate phosphohydrolase (rxn10270), EC 3.1.3.27
   H2O + Diisohexadecanoylphosphatidylglycerophosphate -> Phosphate + H+ + Diisohexadecanoylphosphatidylglycerol  (cytosol)

77. fatty-acid--CoA ligase (Iso-C16:0) (rxn10407), EC 6.2.1.3
   ATP + CoA + H+ + fa6 -> PPi + AMP + Iso-C16:0 CoA  (cytosol)

78. b-ketoacyl synthetase (Anteiso-C17:1) (rxn10026), EC 2.3.1.41
   11 NADPH + 16 H+ + 6 Malonyl-CoA + 2-Methylbutyryl-CoA <-> 5 H2O + 11 NADP + 7 CoA + 6 CO2 + Fatty acid (Anteiso-C17:1)  (cytosol)

79. fatty-acid--CoA ligase (anteiso-C17:1) (rxn10020), EC 6.2.1.3
   ATP + CoA + Fatty acid (Anteiso-C17:1) -> PPi + AMP + Anteiso-C17:1 CoA  (cytosol)

80. b-ketoacyl synthetase (n-C18:0) (rxn10029), EC 2.3.1.41
   16 NADPH + Acetyl-CoA + 23 H+ + 8 Malonyl-CoA -> 7 H2O + 16 NADP + 9 CoA + 8 CO2 + ocdca  (cytosol)

81. fatty-acid-CoA ligase (octadecanoate transport via vectoral Co-A coupling) (rxn08454), EC 6.2.1.3
   ATP + CoA + H+ + ocdca -> PPi + AMP + strcoa  (cytosol)

82. stearoyl-1-acylglycerol-3-phosphate O-acyltransferase (rxn10213), EC 2.3.1.51
   strcoa + 1-octadecanoyl-sn-glycerol 3-phosphate -> CoA + 1,2-dioctadecanoyl-sn-glycerol 3-phosphate  (cytosol)

83. CDP-diacylglycerol synthetase (n-C18:0) (rxn08311), EC 2.7.7.41
   CTP + 1,2-dioctadecanoyl-sn-glycerol 3-phosphate <-> PPi + CDP-1,2-dioctadecanoylglycerol  (cytosol)

84. Phosphatidylglycerol synthase (n-C18:0) (rxn09113), EC 2.7.8.5
   Glycerol-3-phosphate + CDP-1,2-dioctadecanoylglycerol <-> CMP + Phosphatidylglycerophosphate dioctadecanoyl  (cytosol)

85. phosphatidylglycerol phosphate phosphatase (n-C18:0) (rxn09106), EC 3.1.3.27
   H2O + Phosphatidylglycerophosphate dioctadecanoyl -> Phosphate + H+ + Phosphatidylglycerol dioctadecanoyl  (cytosol)

86. Phosphatidylserine syntase (n-C18:0) (rxn09210), EC 2.7.8.8
   L-Serine + CDP-1,2-dioctadecanoylglycerol -> CMP + H+ + phosphatidylserine dioctadecanoyl  (cytosol)

87. Phosphatidylserine decarboxylase (n-C18:0) (rxn09202), EC 4.1.1.65
   2 H+ + phosphatidylserine dioctadecanoyl <-> CO2 + phosphatidylethanolamine dioctadecanoyl  (cytosol)

88. b-ketoacyl synthetase (n-C18:1) (rxn10030), EC 2.3.1.41
   15 NADPH + Acetyl-CoA + 22 H+ + 8 Malonyl-CoA -> 7 H2O + 15 NADP + 9 CoA + 8 CO2 + octadecenoate  (cytosol)

89. fatty-acid-CoA ligase (octadecenoate transport via vectoral Co-A coupling) (rxn08455), EC 6.2.1.3
   ATP + CoA + H+ + octadecenoate -> PPi + AMP + Octadecenoyl-CoA  (cytosol)

90. b-ketoacyl synthetase (Iso-C16:1) (rxn10034), EC 2.3.1.41
   11 NADPH + 16 H+ + 6 Malonyl-CoA + Isobutyryl-CoA <-> 5 H2O + 11 NADP + 7 CoA + 6 CO2 + Fatty acid (Iso-C16:1)  (cytosol)

91. fatty-acid--CoA ligase (Iso-C16:1) (rxn10019), EC 6.2.1.3
   ATP + CoA + Fatty acid (Iso-C16:1) -> PPi + AMP + Iso-C16:1 CoA  (cytosol)

92. b-ketoacyl synthetase (n-C16:1) (rxn10036), EC 2.3.1.41
   13 NADPH + Acetyl-CoA + 19 H+ + 7 Malonyl-CoA -> 6 H2O + 13 NADP + 8 CoA + 7 CO2 + hexadecenoate  (cytosol)

93. fatty-acid-CoA ligase (hexadecenoate transport via vectoral Co-A coupling) (rxn08453), EC 6.2.1.3
   ATP + CoA + H+ + hexadecenoate -> PPi + AMP + Hexadecenoyl-CoA  (cytosol)

94. b-ketoacyl synthetase (Iso-C17:1) (rxn10038), EC 2.3.1.41
   11 NADPH + 16 H+ + 6 Malonyl-CoA + Isovaleryl-CoA <-> 5 H2O + 11 NADP + 7 CoA + 6 CO2 + Fatty acid (Iso-C17:1)  (cytosol)

95. fatty-acid--CoA ligase (Iso-C17:1) (rxn10021), EC 6.2.1.3
   ATP + CoA + Fatty acid (Iso-C17:1) -> PPi + AMP + Iso-C17:1 CoA  (cytosol)

96. biotin-carboxyl-carrier-protein:carbon-dioxide ligase (ADP-forming) (rxn06672), EC 6.3.4.14
   ATP + H2CO3 + Holo-[carboxylase] <-> ADP + Phosphate + H+ + Carboxybiotin-carboxyl-carrier protein  (cytosol)

97. D-glucose O-acetyltransferase (rxn08607), EC 2.3.1.79
   Acetyl-CoA + D-Glucose -> CoA + 6-Acetyl-D-glucose  (cytosol)

98. Spermidine acetyltransferase (N8) (rxn09265), EC 2.3.1.57
   Acetyl-CoA + Spermidine -> CoA + H+ + N8-Acetylspermidine  (cytosol)

99. Spermidine acetyltransferase (spermine) (rxn09949), EC 2.3.1.57
   2 Acetyl-CoA + Spermine -> 2 CoA + 2 H+ + N1,N12-Diacetylspermine  (cytosol)

100. acetyl-CoA:phosphinothricin N-acetyltransferase (rxn14279), EC 2.3.1.183
   Acetyl-CoA + Phosphinothricin <-> CoA + N-Acetylphinothricin  (cytosol)

101. Ferredoxin:NADP+ oxidoreductase (rxn05937), EC 1.18.1.2
   NADP + H+ + Reducedferredoxin <-> NADPH + Oxidizedferredoxin  (cytosol)

102. Reduced ferredoxin:H+ oxidoreductase (rxn05759), EC 1.12.7.2
   2 Oxidizedferredoxin + H2 -> 2 H+ + 2 Reducedferredoxin  (cytosol)

103. 2-oxoglutarate synthase (rev) (rxn05939), EC 1.2.7.3
   CO2 + H+ + Succinyl-CoA + Reducedferredoxin <-> CoA + 2-Oxoglutarate + Oxidizedferredoxin  (cytosol)

104. Oxalosuccinate:NADP+ oxidoreductase (decarboxylating) (rxn05794), EC 1.1.1.42
   NADPH + CO2 + 2-Oxoglutarate -> NADP + 2 H+ + Oxalosuccinate  (cytosol)

105. rxn11732, EC 1.1.1.95
   NADH + 2-Oxoglutarate + H+ -> NAD + 2-Hydroxyglutarate  (cytosol)

106. 2-oxobutanoate:ferredoxin 2-oxidoreductase (CoA-propionylating) (rxn05940), EC 1.2.7.1, 1.2.7.2
   CoA + 2-Oxobutyrate + Oxidizedferredoxin <-> CO2 + H+ + Propionyl-CoA + Reducedferredoxin  (cytosol)

107. Ferredoxin:NAD oxidoreductase (rxn06990), EC 1.18.1.3
   NADH + Oxidizedferredoxin -> NAD + H+ + Reducedferredoxin  (cytosol)

108. PDH2 (rxn10951), EC 1.2.7.1
   CoA + Pyruvate + FMN + H+ -> CO2 + Acetyl-CoA + FMNH2  (cytosol)

109. TMDSf (rxn11007), EC 2.1.1.45
   5-10-Methylenetetrahydrofolate + dUMP + FMNH2 <-> FMN + Tetrahydrofolate + dTMP  (cytosol)

110. 5,6,7,8-Tetrahydrofolate:NAD+ oxidoreductase (rxn00685), EC 1.5.1.3
   NAD + Tetrahydrofolate -> NADH + 3 H+ + Folate  (cytosol)

111. 5,6,7,8-Tetrahydrofolate:NADP+ oxidoreductase (rxn00687), EC 1.5.1.3
   NADP + Tetrahydrofolate -> NADPH + 3 H+ + Folate  (cytosol)

112. rxn90005, EC 2.7.1.40
   Pyruvate + TTP <-> Phosphoenolpyruvate + dTDP  (cytosol)

113. (S)-2-Aceto-2-hydroxybutanoate pyruvate-lyase (carboxylating) (rxn03194), EC 2.2.1.6
   2-Oxobutyrate + 2-Hydroxyethyl-ThPP -> TPP + 2-Aceto-2-hydroxybutanoate  (cytosol)

114. D-xylulose-5-phosphate:thiamin diphosphate (rxn04676), EC 2.2.1.1, 2.2.1.3
   TPP + D-Xylulose5-phosphate <-> Glyceraldehyde3-phosphate + 2-(1,2-Dihydroxyethyl)-TPP  (cytosol)

115. D-Sedoheptulose-7-phosphate:thiamin diphosphate (rxn04678), EC 2.2.1.1
   TPP + Sedoheptulose7-phosphate <-> ribose-5-phosphate + 2-(1,2-Dihydroxyethyl)-TPP  (cytosol)

116. Acetyl-CoA:glycine C-acetyltransferase (rxn00273), EC 2.3.1.29
   CoA + 2-Amino-acetoacetate -> Acetyl-CoA + Glycine  (cytosol)

117. Glycodeoxycholate amidohydrolase (rxn03094), EC 3.5.1.24
   H2O + Glycodeoxycholate <-> Glycine + Deoxycholate  (cytosol)

118. aminopeptidase (pro-gly) (rxn08133), EC 3.4.11.2
   H2O + L-Prolinylglycine <-> Glycine + L-Proline  (cytosol)

119. thiazole phosphate synthesis (xylulose 5-phosphate), yeast-specific (rxn09631)
   Glycine + H+ + L-Cysteine + D-Xylulose5-phosphate + O-Acetyl-L-homoserine -> 3 H2O + CO2 + NH3 + Pyruvate + Acetate + GABA + 4-Methyl-5--2-phosphoethyl-thiazole  (cytosol)

120. O-Acetylhomoserine succinate-lyase (adding cysteine) (rxn03382), EC 2.5.1.48
   Selenocysteine + O-Acetylhomoserine <-> Acetate + H+ + Selenocystathionine  (cytosol)

121. proline oxidase (rxn13741), EC 1.5.1.2
   L-Proline + Ubiquinone-8 -> H+ + 1-Pyrroline-5-carboxylate + Ubiquinol-8  (cytosol)

122. Taurodeoxycholate amidohydrolase (rxn03095), EC 3.5.1.24
   H2O + Taurodeoxycholate <-> Taurine + Deoxycholate  (cytosol)

123. D-Glucose-6-phosphate ketol-isomerase (rxn00558), EC 5.3.1.9
   D-glucose-6-phosphate <-> D-fructose-6-phosphate  (cytosol)

124. Glycerophosphodiester glycerophosphohydrolase (rxn00622), EC 3.1.4.46
   H2O + Glycerophosphodiester -> Alcohol + Glycerol-3-phosphate  (cytosol)

125. thiol-containing-reductant:hydroperoxide oxidoreductase (rxn12013), EC 1.11.1.15
   H2O + Alcohol + R-S-S-R -> 2 RSH + ROOH  (cytosol)

126. thiol-containing-reductant:hydroperoxide oxidoreductase (rxn07199), EC 1.11.1.15
   2 RSH + ROOH <-> H2O + ROH + R-S-S-R  (cytosol)

127. glycerol-3-phosphate acyltransferase (C12:0) (rxn08546), EC 2.3.1.15
   Glycerol-3-phosphate + Dodecanoyl-ACP -> ACP + 1-dodecanoyl-sn-glycerol 3-phosphate  (cytosol)

128. 1-tetradec-7-enoyl-sn-glycerol 3-phosphate O-acyltransferase (n-C14:1) (rxn08085), EC 2.3.1.51
   Tetradecenoyl-ACP + 1-tetradec-7-enoyl-sn-glycerol 3-phosphate <-> ACP + 1,2-ditetradec-7-enoyl-sn-glycerol 3-phosphate  (cytosol)

129. 1-octadec-7-enoyl-sn-glycerol 3-phosphate O-acyltransferase (n-C18:1) (rxn08089), EC 2.3.1.51
   Octadecenoyl-ACP + 1-octadec-11-enoyl-sn-glycerol 3-phosphate <-> ACP + 1,2-dioctadec-11-enoyl-sn-glycerol 3-phosphate  (cytosol)

130. glycerol-3-phosphate acyltransferase (C14:1) (rxn08548), EC 2.3.1.15
   Glycerol-3-phosphate + Tetradecenoyl-ACP <-> ACP + 1-tetradec-7-enoyl-sn-glycerol 3-phosphate  (cytosol)

131. glycerol-3-phosphate acyltransferase (C18:1) (rxn08552), EC 2.3.1.15
   Glycerol-3-phosphate + Octadecenoyl-ACP <-> ACP + 1-octadec-11-enoyl-sn-glycerol 3-phosphate  (cytosol)

132. b-ketoacyl synthetase (Iso-C13:0) (rxn13666), EC 2.3.1.41
   6 NADPH + 9 H+ + 3 Malonyl-acyl-carrierprotein- + Iso-C7:0 ACP <-> 3 H2O + 6 NADP + 3 CO2 + 3 ACP + Iso-C13:0 ACP  (cytosol)

133. b-ketoacyl synthetase (Iso-C14:0) (rxn13667), EC 2.3.1.41
   8 NADPH + 12 H+ + 4 Malonyl-acyl-carrierprotein- + Iso-C6:0 ACP <-> 4 H2O + 8 NADP + 4 CO2 + 4 ACP + Iso-C14:0 ACP  (cytosol)

134. b-ketoacyl synthetase (Iso-C15:0) (rxn13668), EC 2.3.1.41
   8 NADPH + 12 H+ + 4 Malonyl-acyl-carrierprotein- + Iso-C7:0 ACP <-> 4 H2O + 8 NADP + 4 CO2 + 4 ACP + iso-C15:0 ACP  (cytosol)

135. b-ketoacyl synthetase (C15:0) (rxn13669), EC 2.3.1.41
   10 NADPH + 15 H+ + 5 Malonyl-acyl-carrierprotein- + Fatty Acid (n-C5:0 ACP) <-> 5 H2O + 10 NADP + 5 CO2 + 5 ACP + pentadecanoyl-ACP (n-C15:0ACP)  (cytosol)

136. b-ketoacyl synthetase (Iso-C16:0) (rxn13671), EC 2.3.1.41
   10 NADPH + 15 H+ + 5 Malonyl-acyl-carrierprotein- + Iso-C6:0 ACP <-> 5 H2O + 10 NADP + 5 CO2 + 5 ACP + Iso-C16:0 ACP  (cytosol)

137. b-ketoacyl synthetase (Iso-C17:0) (rxn13672), EC 2.3.1.41
   10 NADPH + 15 H+ + 5 Malonyl-acyl-carrierprotein- + Iso-C7:0 ACP <-> 5 H2O + 10 NADP + 5 CO2 + 5 ACP + Iso-C17:0 ACP  (cytosol)

138. b-ketoacyl synthetase (C17:0) (rxn13673), EC 2.3.1.41
   12 NADPH + 18 H+ + 6 Malonyl-acyl-carrierprotein- + Fatty Acid (n-C5:0 ACP) <-> 6 H2O + 12 NADP + 6 CO2 + 6 ACP + heptadecanoyl-ACP (n-C17:0ACP)  (cytosol)

139. Lysophospholipase L1 (2-acylglycerophosphotidate, n-C18:1) (periplasm) (rxn08802), EC 3.1.1.5
   H2O + 1-octadec-11-enoyl-sn-glycerol 3-phosphate -> H+ + Glycerol-3-phosphate + octadecenoate  (cytosol)

140. glycerol-3-phosphate acyltransferase (C14:0) (rxn08547), EC 2.3.1.15
   Glycerol-3-phosphate + Myristoyl-ACP -> ACP + 1-tetradecanoyl-sn-glycerol 3-phosphate  (cytosol)

141. 1-tetradecanoyl-sn-glycerol 3-phosphate O-acyltransferase (n-C14:0) (rxn08084), EC 2.3.1.51
   Myristoyl-ACP + 1-tetradecanoyl-sn-glycerol 3-phosphate -> ACP + 1,2-ditetradecanoyl-sn-glycerol 3-phosphate  (cytosol)

142. CDP-diacylglycerol synthetase (n-C14:0) (rxn08307), EC 2.7.7.41
   CTP + 1,2-ditetradecanoyl-sn-glycerol 3-phosphate <-> PPi + CDP-1,2-ditetradecanoylglycerol  (cytosol)

143. Phosphatidylglycerol synthase (n-C14:0) (rxn09109), EC 2.7.8.5
   Glycerol-3-phosphate + CDP-1,2-ditetradecanoylglycerol <-> CMP + Phosphatidylglycerophosphate ditetradecanoyl  (cytosol)

144. phosphatidylglycerol phosphate phosphatase (n-C14:0) (rxn09102), EC 3.1.3.27
   H2O + Phosphatidylglycerophosphate ditetradecanoyl -> Phosphate + H+ + Phosphatidylglycerol ditetradecanoyl  (cytosol)

145. Phosphatidylserine syntase (n-C14:0) (rxn09206), EC 2.7.8.8
   L-Serine + CDP-1,2-ditetradecanoylglycerol -> CMP + H+ + phosphatidylserine ditetradecanoyl  (cytosol)

146. Phosphatidylserine decarboxylase (n-C14:0) (rxn09198), EC 4.1.1.65
   2 H+ + phosphatidylserine ditetradecanoyl <-> CO2 + phosphatidylethanolamine ditetradecanoyl  (cytosol)

147. Lysophospholipase L1 (2-acylglycerophosphotidate, n-C14:0) (periplasm) (rxn08797), EC 3.1.1.5
   H2O + 1-tetradecanoyl-sn-glycerol 3-phosphate -> H+ + Glycerol-3-phosphate + Myristic acid  (cytosol)

148. glycerol-3-phosphate acyltransferase (C16:0) (rxn08549), EC 2.3.1.15
   Glycerol-3-phosphate + Palmitoyl-ACP -> ACP + 1-hexadecanoyl-sn-glycerol 3-phosphate  (cytosol)

149. 1-hexadecanoyl-sn-glycerol 3-phosphate O-acyltransferase (n-C16:0) (rxn08086), EC 2.3.1.51
   Palmitoyl-ACP + 1-hexadecanoyl-sn-glycerol 3-phosphate -> ACP + 1,2-dihexadecanoyl-sn-glycerol 3-phosphate  (cytosol)

150. CDP-diacylglycerol synthetase (n-C16:0) (rxn08309), EC 2.7.7.41
   CTP + 1,2-dihexadecanoyl-sn-glycerol 3-phosphate <-> PPi + CDP-1,2-dihexadecanoylglycerol  (cytosol)

151. Phosphatidylglycerol synthase (n-C16:0) (rxn09111), EC 2.7.8.5
   Glycerol-3-phosphate + CDP-1,2-dihexadecanoylglycerol -> CMP + Phosphatidylglycerophosphate dihexadecanoyl  (cytosol)

152. phosphatidylglycerol phosphate phosphatase (n-C16:0) (rxn09104), EC 3.1.3.27
   H2O + Phosphatidylglycerophosphate dihexadecanoyl -> Phosphate + H+ + Phosphatidylglycerol dihexadecanoyl  (cytosol)

153. Phosphatidylserine syntase (n-C16:0) (rxn09208), EC 2.7.8.8
   L-Serine + CDP-1,2-dihexadecanoylglycerol -> CMP + H+ + phosphatidylserine dihexadecanoyl  (cytosol)

154. Phosphatidylserine decarboxylase (n-C16:0) (rxn09200), EC 4.1.1.65
   2 H+ + phosphatidylserine dihexadecanoyl <-> CO2 + phosphatidylethanolamine dihexadecanoyl  (cytosol)